Organism: Phytopseudomonas straminea. Proteins placed by automatic annotation (unreviewed entries).

Other members. Genes: lspA (SAMN05216372_106188, A0A1I1WSD2)

Pathway: lipoprotein biosynthesis (signal peptide cleavage) (protein modification) in Phytopseudomonas straminea.
